L-rhamnose degradation in Orenia metallireducens

Class: Carbohydrate degradation. Proteins placed by automatic annotation (unreviewed entries).

Sub-pathway: glycerone phosphate from L-rhamnose
Step 1 of 3: L-rhamnose isomerase (EC 5.3.1.14). Genes: rhaA (SAMN06265827_11959, A0A285HHT8)
  L-rhamnopyranose = L-rhamnulose [RHEA:23160]
Step 2 of 3: rhamnulokinase (EC 2.7.1.5). Genes: rhaB (SAMN06265827_11958, A0A285HI29)
  L-rhamnulose + ATP = L-rhamnulose 1-phosphate + ADP + H(+) [RHEA:20117]
Step 3 of 3: rhamnulose-1-phosphate aldolase (EC 4.1.2.19). Genes: rhaD (SAMN06265827_11960, A0A285HKH2)
  L-rhamnulose 1-phosphate = (S)-lactaldehyde + dihydroxyacetone phosphate [RHEA:19689]
